Phenylalanine, tyrosine and tryptophan biosynthesis - Pyrococcus yayanosii
KEGG pathway pya00400
Organism: Pyrococcus yayanosii (Prokaryotes > Archaea > Methanobacteriota > Pyrococcus)
Genes are placed on KEGG's reference pathway by orthology. The organism may not use every step.
Class: Metabolism > Amino acid metabolism

Reactions
- Phenylpyruvate <=> L-Phenylalanine. L-Phenylalanine + 2-Oxoglutarate <=> Phenylpyruvate + L-Glutamate (R00694, EC 2.6.1.1, 2.6.1.9). Catalysed by aspartate aminotransferase: PYCH_02880; histidinol-phosphate aminotransferase: PYCH_08080.
- 3-(4-Hydroxyphenyl)pyruvate <=> L-Tyrosine. L-Tyrosine + 2-Oxoglutarate <=> 3-(4-Hydroxyphenyl)pyruvate + L-Glutamate (R00734, EC 2.6.1.1, 2.6.1.9). Catalysed by aspartate aminotransferase: PYCH_02880; histidinol-phosphate aminotransferase: PYCH_08080.
